Organism: Slackia piriformis YIT 12062. Proteins placed by automatic annotation (unreviewed entries).

Sub-pathway: glycine from L-serine
Step 1 of 1: glycine hydroxymethyltransferase (EC 2.1.2.1). Genes: glyA (HMPREF9451_01315, K0YWC9)
  (6R)-5,10-methylene-5,6,7,8-tetrahydrofolate + glycine + H2O = (6S)-5,6,7,8-tetrahydrofolate + L-serine [RHEA:15481]

Pathway: glycine biosynthesis (amino-acid biosynthesis) in Slackia piriformis YIT 12062.
